MapMan bin: Cell cycle organisation > mitosis and meiosis > sister chromatid separation > spindle assembly checkpoint machinery > checkpoint protein (BUB3)
Species: Chenopodium quinoa
Database: MapMan bin assignment (PLAZA 5.0)
Identifier: 13.3.4.5.2
Parent bin: Cell cycle organisation > mitosis and meiosis > sister chromatid separation > spindle assembly checkpoint machinery

Genes assigned to this bin (4):
AUR62042992, LOC110692174, LOC110713270, AUR62032856
